One subsystem of 16bestgem Chordaria linearis, a genome-scale metabolic model of Chordaria linearis: 7 reactions and 47 genes.

1. CDPREDUCT-RXN
   CDP + a reduced thioredoxin -> dCDP + an oxidized thioredoxin + H2O  (cytosol)
   Genes: (C_linearis_contig86_16233_1) or (C_linearis_contig101_762_1 and C_linearis_contig101_763_1) or (C_linearis_contig9_16748_1) or (C_linearis_contig6_13161_1) or (C_linearis_contig39_9583_1) or (C_linearis_contig57_12672_1) or (C_linearis_contig48_11253_1) or (C_linearis_contig101_762_1) or (C_linearis_contig13_2449_1 and C_linearis_contig39_9583_1) or (C_linearis_contig57_12672_1 and C_linearis_contig6_13161_1 and C_linearis_contig86_16233_1) or (C_linearis_contig26_6671_1) or (C_linearis_contig13_2449_1) or (C_linearis_contig57_12672_1 and C_linearis_contig86_16233_1)

2. nucleoside diphosphate kinase
   ATP + dCDP -> ADP + dCTP  (cytosol)
   Genes: (C_linearis_contig4_9945_1) or (C_linearis_contig69_14296_1) or (C_linearis_contig48_11241_1) or (C_linearis_contig10_466_1) or (C_linearis_contig6_13161_1) or (C_linearis_contig8_15579_1) or (C_linearis_contig7_14565_1) or (C_linearis_contig69_14227_1) or (C_linearis_contig48_11241_1 and C_linearis_contig4_9945_1) or (C_linearis_contig10_623_1) or (C_linearis_contig16_3693_1) or (C_linearis_contig11_1340_1) or (C_linearis_contig37_9355_1) or (C_linearis_contig4_9928_1) or (C_linearis_contig24_6139_1) or (C_linearis_contig57_12672_1) or (C_linearis_contig7_14344_1) or (C_linearis_contig86_16233_1) or (C_linearis_contig7_14344_1 and C_linearis_contig37_9355_1) or (C_linearis_contig57_12672_1 and C_linearis_contig86_16233_1) or (C_linearis_contig57_12672_1 and C_linearis_contig6_13161_1 and C_linearis_contig86_16233_1) or (C_linearis_contig10_466_1 and C_linearis_contig69_14227_1) or (C_linearis_contig11_1338_1)

3. ATP:dTMP phosphotransferase
   ATP + dTMP -> ADP + dTDP  (cytosol)
   Genes: (C_linearis_contig112_1543_1) or (C_linearis_contig31_8381_1)

4. nucleoside diphosphate kinase
   ATP + dTDP -> dTTP + ADP  (cytosol)
   Genes: (C_linearis_contig4_9928_1) or (C_linearis_contig69_14296_1) or (C_linearis_contig10_623_1) or (C_linearis_contig48_11241_1) or (C_linearis_contig24_6139_1) or (C_linearis_contig57_12672_1 and C_linearis_contig86_16233_1) or (C_linearis_contig4_9945_1) or (C_linearis_contig6_13161_1) or (C_linearis_contig10_466_1) or (C_linearis_contig7_14344_1) or (C_linearis_contig69_14227_1) or (C_linearis_contig48_11241_1 and C_linearis_contig4_9945_1) or (C_linearis_contig10_466_1 and C_linearis_contig69_14227_1) or (C_linearis_contig7_14344_1 and C_linearis_contig37_9355_1) or (C_linearis_contig16_3693_1) or (C_linearis_contig57_12672_1 and C_linearis_contig6_13161_1 and C_linearis_contig86_16233_1) or (C_linearis_contig86_16233_1) or (C_linearis_contig57_12672_1) or (C_linearis_contig11_1338_1) or (C_linearis_contig37_9355_1) or (C_linearis_contig11_1340_1) or (C_linearis_contig8_15579_1) or (C_linearis_contig7_14565_1)

5. UDPREDUCT-RXN
   UDP + a reduced thioredoxin -> dUDP + an oxidized thioredoxin + H2O  (cytosol)
   Genes: (C_linearis_contig86_16233_1) or (C_linearis_contig48_11253_1) or (C_linearis_contig57_12672_1) or (C_linearis_contig39_9583_1) or (C_linearis_contig6_13161_1) or (C_linearis_contig101_762_1) or (C_linearis_contig9_16748_1) or (C_linearis_contig57_12672_1 and C_linearis_contig6_13161_1 and C_linearis_contig86_16233_1) or (C_linearis_contig26_6671_1) or (C_linearis_contig101_762_1 and C_linearis_contig101_763_1) or (C_linearis_contig13_2449_1) or (C_linearis_contig57_12672_1 and C_linearis_contig86_16233_1) or (C_linearis_contig13_2449_1 and C_linearis_contig39_9583_1)

6. nucleoside diphosphate kinase
   ATP + dUDP -> ADP + dUTP  (cytosol)
   Genes: (C_linearis_contig37_9355_1) or (C_linearis_contig6_13161_1) or (C_linearis_contig16_3693_1) or (C_linearis_contig7_14344_1) or (C_linearis_contig57_12672_1) or (C_linearis_contig48_11241_1) or (C_linearis_contig69_14227_1) or (C_linearis_contig10_623_1) or (C_linearis_contig10_466_1) or (C_linearis_contig69_14296_1) or (C_linearis_contig86_16233_1) or (C_linearis_contig24_6139_1) or (C_linearis_contig57_12672_1 and C_linearis_contig6_13161_1 and C_linearis_contig86_16233_1) or (C_linearis_contig10_466_1 and C_linearis_contig69_14227_1) or (C_linearis_contig48_11241_1 and C_linearis_contig4_9945_1) or (C_linearis_contig7_14344_1 and C_linearis_contig37_9355_1) or (C_linearis_contig11_1338_1) or (C_linearis_contig4_9928_1) or (C_linearis_contig11_1340_1) or (C_linearis_contig4_9945_1) or (C_linearis_contig57_12672_1 and C_linearis_contig86_16233_1) or (C_linearis_contig8_15579_1) or (C_linearis_contig7_14565_1)

7. nucleotide diphosphatase
   dUTP + H2O -> H+ + dUMP + diphosphate  (cytosol)
   Genes: (C_linearis_contig1_276_1) or (C_linearis_contig53_12212_1) or (C_linearis_contig38_9490_1) or (C_linearis_contig59_12916_1) or (C_linearis_contig53_12211_1) or (C_linearis_contig1_324_1) or (C_linearis_contig64_13713_1) or (C_linearis_contig103_834_1) or (C_linearis_contig2_4895_1) or (C_linearis_contig17_3873_1) or (C_linearis_contig19_4487_1) or (C_linearis_contig99_17186_1) or (C_linearis_contig39_9654_1) or (C_linearis_contig56_12563_1) or (C_linearis_contig5_11595_1) or (C_linearis_contig1_40_1) or (C_linearis_contig89_16417_1) or (C_linearis_contig48_11326_1) or (C_linearis_contig56_12581_1) or (C_linearis_contig4_10051_1)

Genes: C_linearis_contig86_16233_1, C_linearis_contig101_762_1, C_linearis_contig101_763_1, C_linearis_contig9_16748_1, C_linearis_contig6_13161_1, C_linearis_contig39_9583_1, C_linearis_contig57_12672_1, C_linearis_contig48_11253_1, C_linearis_contig13_2449_1, C_linearis_contig26_6671_1, C_linearis_contig4_9945_1, C_linearis_contig69_14296_1, C_linearis_contig48_11241_1, C_linearis_contig10_466_1, C_linearis_contig8_15579_1, C_linearis_contig7_14565_1, C_linearis_contig69_14227_1, C_linearis_contig10_623_1, C_linearis_contig16_3693_1, C_linearis_contig11_1340_1, C_linearis_contig37_9355_1, C_linearis_contig4_9928_1, C_linearis_contig24_6139_1, C_linearis_contig7_14344_1, C_linearis_contig11_1338_1, C_linearis_contig112_1543_1, C_linearis_contig31_8381_1, C_linearis_contig1_276_1, C_linearis_contig53_12212_1, C_linearis_contig38_9490_1, C_linearis_contig59_12916_1, C_linearis_contig53_12211_1, C_linearis_contig1_324_1, C_linearis_contig64_13713_1, C_linearis_contig103_834_1, C_linearis_contig2_4895_1, C_linearis_contig17_3873_1, C_linearis_contig19_4487_1, C_linearis_contig99_17186_1, C_linearis_contig39_9654_1, C_linearis_contig56_12563_1, C_linearis_contig5_11595_1, C_linearis_contig1_40_1, C_linearis_contig89_16417_1, C_linearis_contig48_11326_1, C_linearis_contig56_12581_1, C_linearis_contig4_10051_1

Subsystem: pyrimidine deoxyribonucleotides de novo biosynthesis III